16bestgem Nannochloropsis gaditana: methylsalicylate degradation
Organism: Microchloropsis gaditana
4 reactions and 8 genes.

reaction | equation | compartment | EC | gene rule | PMID
RXN-10078: 4-methylsalicylate hydroxylase | 4-methylsalicylate + dioxygen + NADH + 2 H+ → 4-methylcatechol + CO2 + H2O + NAD+ | cytosol | - | (Naga_100268g3 and Naga_100020g19) or (Naga_101430g1) or (Naga_100268g3) or (Naga_100109g3) | -
RXN-10079: 5-methylsalicylate hydroxylase | 5-methylsalicylate + dioxygen + NADH + 2 H+ → 4-methylcatechol + CO2 + H2O + NAD+ | cytosol | - | (Naga_101430g1) or (Naga_100109g3) or (Naga_100268g3 and Naga_100020g19) or (Naga_100268g3) | -
RXN18C3-61: acibenzolar-S-methyl esterase | acibenzolar-S-methyl + H2O → acibenzolar + methanol | cytosol | - | (Naga_100044g12) or (Naga_100005g92 and Naga_100043g20) or (Naga_100065g28) | -
RXNQT-4366: carboxylesterase type b | methylsalicylate + H2O → H+ + salicylate + methanol | cytosol | - | (Naga_100044g12) or (Naga_100005g92 and Naga_100043g20) or (Naga_100065g28) | -

Genes: Naga_100268g3, Naga_100020g19, Naga_101430g1, Naga_100109g3, Naga_100044g12, Naga_100005g92, Naga_100043g20, Naga_100065g28